CTP biosynthesis via salvage pathway in Aureibaculum marinum

Class: Pyrimidine metabolism. Proteins placed by automatic annotation (unreviewed entries).

Sub-pathway: CTP from cytidine
Step 1 of 3: uridine/cytidine kinase (EC 2.7.1.48). Genes: EGM88_01400 (A0A3N4P8A9)
  cytidine + ATP = CMP + ADP + H(+) [RHEA:24674]
  uridine + ATP = UMP + ADP + H(+) [RHEA:16825]
